Regulon: Phvul.001G009800 targets
Species: Phaseolus vulgaris
Database: PlantRegMap
Method: promoter scan with the factor's binding motif, no further support

Genes with the motif in their promoter (416):
Phvul.002G142400, Phvul.011G161800, Phvul.004G061900, Phvul.009G021200, Phvul.006G201900, Phvul.004G123300, Phvul.003G005500, Phvul.008G092700, Phvul.011G177700, Phvul.004G138600, Phvul.008G203700, Phvul.003G253200, Phvul.003G112300, Phvul.001G064000, Phvul.010G121300, Phvul.008G189600, Phvul.007G085600, Phvul.008G106800, Phvul.010G052900, Phvul.002G072800, Phvul.009G204400, Phvul.011G200500, Phvul.003G290900, Phvul.002G143000, Phvul.010G160900,
Phvul.006G085100, Phvul.L008500, Phvul.009G259000, Phvul.006G207600, Phvul.003G104600, Phvul.006G028900, Phvul.003G004200, Phvul.006G064400, Phvul.010G078300, Phvul.006G166300, Phvul.006G069000, Phvul.005G114700, Phvul.006G060100, Phvul.004G127900, Phvul.003G246600, Phvul.010G150600, Phvul.002G280400, Phvul.009G036000, Phvul.011G105100, Phvul.007G203200, Phvul.002G024300, Phvul.010G018800, Phvul.010G142100, Phvul.006G133000, Phvul.005G179100,
Phvul.001G098000, Phvul.011G186000, Phvul.009G166200, Phvul.011G017900, Phvul.011G006900, Phvul.007G011100, Phvul.010G065900, Phvul.008G089200, Phvul.004G070100, Phvul.007G208000, Phvul.007G278600, Phvul.003G289900, Phvul.009G239200, Phvul.003G103000, Phvul.002G082500, Phvul.001G093300, Phvul.001G002200, Phvul.006G085000, Phvul.011G000100, Phvul.005G146100, Phvul.007G108000, Phvul.009G206700, Phvul.009G230400, Phvul.001G225600, Phvul.003G026600,
Phvul.009G010400, Phvul.004G087000, Phvul.001G173900, Phvul.004G085600, Phvul.006G024900, Phvul.007G243800, Phvul.006G184500, Phvul.005G083300, Phvul.008G168600, Phvul.001G160400, Phvul.001G266700, Phvul.004G000900, Phvul.004G031600, Phvul.008G093400, Phvul.003G048500, Phvul.006G031900, Phvul.006G001400, Phvul.006G023800, Phvul.005G115900, Phvul.006G078300, Phvul.005G071700, Phvul.006G186800, Phvul.001G033600, Phvul.004G175800, Phvul.010G097500,
Phvul.006G096600, Phvul.006G162800, Phvul.002G143400, Phvul.011G079000, Phvul.011G059600, Phvul.003G019800, Phvul.006G186900, Phvul.008G110700, Phvul.008G060000, Phvul.008G134600, Phvul.003G060200, Phvul.009G095100, Phvul.001G144300, Phvul.002G305600, Phvul.008G089500, Phvul.002G020900, Phvul.009G046800, Phvul.006G169100, Phvul.002G116400, Phvul.008G157600, Phvul.006G048900, Phvul.010G067400, Phvul.003G104100, Phvul.003G149400, Phvul.002G120300,
Phvul.011G127400, Phvul.001G238600, Phvul.002G205600, Phvul.007G209700, Phvul.009G115300, Phvul.003G227000, Phvul.001G005100, Phvul.006G076600, Phvul.006G112400, Phvul.002G183300, Phvul.005G053100, Phvul.003G076300, Phvul.005G025800, Phvul.001G057200, Phvul.007G026500, Phvul.004G072800, Phvul.003G051000, Phvul.011G076200, Phvul.002G331800, Phvul.009G066700, Phvul.011G134500, Phvul.003G033500, Phvul.009G055800, Phvul.009G060300, Phvul.007G014900,
Phvul.003G288100, Phvul.008G059300, Phvul.003G025700, Phvul.003G265900, Phvul.006G190400, Phvul.007G179600, Phvul.008G291500, Phvul.004G056300, Phvul.010G069000, Phvul.008G014700, Phvul.009G151400, Phvul.001G065100, Phvul.009G212000, Phvul.008G005400, Phvul.011G175000, Phvul.003G281500, Phvul.010G138800, Phvul.008G008200, Phvul.007G242700, Phvul.003G093500, Phvul.011G008200, Phvul.004G160000, Phvul.008G216300, Phvul.002G208900, Phvul.002G244000,
Phvul.002G052200, Phvul.007G278400, Phvul.008G077700, Phvul.010G088000, Phvul.007G173500, Phvul.005G061500, Phvul.004G148900, Phvul.005G102700, Phvul.007G213100, Phvul.010G127200, Phvul.006G168600, Phvul.008G116200, Phvul.006G115700, Phvul.003G258400, Phvul.008G050900, Phvul.008G073800, Phvul.003G021700, Phvul.007G089200, Phvul.008G183300, Phvul.011G167000, Phvul.003G262200, Phvul.001G009300, Phvul.007G068900, Phvul.001G067600, Phvul.009G097100,
Phvul.001G184200, Phvul.011G164700, Phvul.008G104800, Phvul.009G125300, Phvul.008G284400, Phvul.011G018600, Phvul.008G192700, Phvul.004G068000, Phvul.007G270400, Phvul.001G156100, Phvul.009G241700, Phvul.006G105700, Phvul.010G045700, Phvul.004G166600, Phvul.006G073800, Phvul.010G042700, Phvul.009G191300, Phvul.004G169400, Phvul.007G209900, Phvul.002G051800, Phvul.003G003900, Phvul.002G229900, Phvul.006G148000, Phvul.003G123400, Phvul.002G311700,
Phvul.003G006300, Phvul.004G042700, Phvul.L001900, Phvul.008G286200, Phvul.003G209300, Phvul.007G041400, Phvul.011G028300, Phvul.003G063400, Phvul.003G215600, Phvul.010G012600, Phvul.009G177700, Phvul.006G078600, Phvul.006G008400, Phvul.011G198900, Phvul.009G055500, Phvul.002G134800, Phvul.001G123000, Phvul.009G138500, Phvul.001G123100, Phvul.005G052700, Phvul.008G010200, Phvul.003G131700, Phvul.004G156800, Phvul.005G155500, Phvul.003G115600,
Phvul.002G165700, Phvul.010G155900, Phvul.001G042300, Phvul.004G111200, Phvul.010G057000, Phvul.011G105000, Phvul.004G087800, Phvul.003G058200, Phvul.009G220100, Phvul.008G209300, Phvul.002G068100, Phvul.003G174700, Phvul.004G072400, Phvul.002G311900, Phvul.003G176700, Phvul.007G255800, Phvul.008G242600, Phvul.003G176600, Phvul.002G248300, Phvul.009G161000, Phvul.004G134700, Phvul.002G262900, Phvul.001G130000, Phvul.003G115900, Phvul.011G116800,
Phvul.008G048900, Phvul.004G158800, Phvul.002G202200, Phvul.010G117300, Phvul.007G248800, Phvul.010G058300, Phvul.003G030300, Phvul.005G182300, Phvul.003G184100, Phvul.006G161600, Phvul.011G149000, Phvul.008G226600, Phvul.002G247500, Phvul.005G032600, Phvul.008G024400, Phvul.005G102900, Phvul.011G173400, Phvul.005G108500, Phvul.007G134200, Phvul.007G041000, Phvul.005G139700, Phvul.002G085600, Phvul.004G063300, Phvul.009G159100, Phvul.009G002600,
Phvul.006G138000, Phvul.007G216100, Phvul.005G168800, Phvul.010G011200, Phvul.007G134800, Phvul.005G032500, Phvul.008G096600, Phvul.010G136100, Phvul.009G161800, Phvul.009G163800, Phvul.009G065900, Phvul.002G223200, Phvul.009G251000, Phvul.010G073200, Phvul.007G122500, Phvul.005G185900, Phvul.006G170900, Phvul.003G141000, Phvul.005G067500, Phvul.004G021400, Phvul.009G110100, Phvul.003G293600, Phvul.008G228500, Phvul.005G156300, Phvul.007G265300,
Phvul.003G286900, Phvul.007G113900, Phvul.008G012800, Phvul.011G024800, Phvul.001G250600, Phvul.006G002600, Phvul.001G221400, Phvul.003G225400, Phvul.004G088200, Phvul.002G115500, Phvul.004G163300, Phvul.002G003900, Phvul.002G266700, Phvul.007G066700, Phvul.002G197000, Phvul.010G143900, Phvul.010G107100, Phvul.009G009900, Phvul.003G125100, Phvul.001G019300, Phvul.005G054400, Phvul.003G190200, Phvul.007G110100, Phvul.002G121400, Phvul.005G074000,
Phvul.001G199500, Phvul.009G238700, Phvul.004G047600, Phvul.007G233200, Phvul.008G057600, Phvul.008G068600, Phvul.010G071200, Phvul.007G063100, Phvul.007G023100, Phvul.005G019300, Phvul.009G036900, Phvul.008G109400, Phvul.004G030300, Phvul.011G004600, Phvul.003G092400, Phvul.007G249200, Phvul.003G197400, Phvul.009G189800, Phvul.004G054500, Phvul.010G001100, Phvul.009G089400, Phvul.002G004600, Phvul.008G287900, Phvul.009G126800, Phvul.002G163500,
Phvul.005G183400, Phvul.008G199900, Phvul.002G062000, Phvul.003G231400, Phvul.002G206500, Phvul.008G252500, Phvul.011G021300, Phvul.002G069000, Phvul.007G113200, Phvul.009G252600, Phvul.003G004300, Phvul.008G171000, Phvul.004G034900, Phvul.002G196500, Phvul.011G001700, Phvul.003G023600, Phvul.001G214500, Phvul.004G052800, Phvul.007G275600, Phvul.011G153200, Phvul.004G052900, Phvul.010G003900, Phvul.009G111500, Phvul.001G248800, Phvul.002G043300,
Phvul.002G029100, Phvul.004G083500, Phvul.003G291700, Phvul.001G102400, Phvul.008G202400, Phvul.006G198100, Phvul.010G069900, Phvul.004G005200, Phvul.011G018100, Phvul.006G125900, Phvul.009G141300, Phvul.009G169800, Phvul.007G155600, Phvul.008G198900, Phvul.003G196900, Phvul.011G080400
